A KEGG organism pathway
Organism: Rhizobium rosettiformans (Prokaryotes > Bacteria > Alphaproteobacteria > Rhizobium)
Derived from the reference map by orthology, which does not show that the pathway is active here.
Only part of this genome's gene assignments is listed here.

## Genes
D4A92_18910: aspartate/glutamate racemase family protein [K01779; EC 5.1.1.13]

This pathway is Nonribosomal peptide structures - Rhizobium rosettiformans.
KEGG pathway rros01054
Class: Metabolism > Metabolism of terpenoids and polyketides
